Folate transport and metabolism - Actimicrobium sp. CCC2.4
KEGG pathway actb04981
Organism: Actimicrobium sp. CCC2.4 (Prokaryotes > Bacteria > Betaproteobacteria > Actimicrobium)
Derived from the reference map by orthology, which does not show that the pathway is active here.
Class: Organismal Systems > Digestive system

[Genes]
- RHM62_03215: 5-formyltetrahydrofolate cyclo-ligase [K01934; EC 6.3.3.2]
- RHM62_07235: dihydrofolate reductase [K00287; EC 1.5.1.3]
- glyA (RHM62_17940): serine hydroxymethyltransferase [K00600; EC 2.1.2.1]
- thyA (RHM62_07245): thymidylate synthase [K00560; EC 2.1.1.45]
- metH (RHM62_01970): methionine synthase [K00548; EC 2.1.1.13]
